Citrate cycle (TCA cycle) - Pseudomonas tritici
KEGG pathway ptrt00020
Organism: Pseudomonas tritici (Prokaryotes > Bacteria > other Gammaproteobacteria > Pseudomonas)
Derived from the reference map by orthology, which does not show that the pathway is active here.
Class: Metabolism > Carbohydrate metabolism

[Citrate cycle (TCA cycle, Krebs cycle) (module M00009, complete in this genome)]
(1) Acetyl-CoA + Oxaloacetate <=> Citrate. Citrate + CoA <=> Acetyl-CoA + H2O + Oxaloacetate (R00351, EC 2.3.3.1). Catalysed by citrate synthase: gltA (HU722_0009930).
(2) Citrate <=> Isocitrate. Citrate <=> cis-Aconitate + H2O (R01325, EC 4.2.1.3). Catalysed by aconitate hydratase: acnA (HU722_0008700); aconitate hydratase 2 / 2-methylisocitrate dehydratase: acnB (HU722_0016510). Then: Isocitrate <=> cis-Aconitate + H2O (R01900, EC 4.2.1.3). Catalysed by aconitate hydratase: acnA; aconitate hydratase 2 / 2-methylisocitrate dehydratase: acnB. Alternatively: Citrate <=> Isocitrate (R01324, EC 4.2.1.3). Catalysed by aconitate hydratase: acnA; aconitate hydratase 2 / 2-methylisocitrate dehydratase: acnB.
(3) Isocitrate => 2-Oxoglutarate. Isocitrate + NADP+ <=> Oxalosuccinate + NADPH + H+ (R01899, EC 1.1.1.42). Catalysed by isocitrate dehydrogenase: icd (HU722_0017905), HU722_0017910. Then: Oxalosuccinate <=> 2-Oxoglutarate + CO2 (R00268, EC 1.1.1.42). Catalysed by isocitrate dehydrogenase: icd, HU722_0017910. Alternatively: Isocitrate + NADP+ <=> 2-Oxoglutarate + CO2 + NADPH + H+ (R00267, EC 1.1.1.42). Catalysed by isocitrate dehydrogenase: icd, HU722_0017910.
(4) 2-Oxoglutarate + Enzyme N6-(lipoyl)lysine => [Dihydrolipoyllysine-residue succinyltransferase] S-succinyldihydrolipoyllysine. 2-Oxoglutarate + Thiamin diphosphate <=> 3-Carboxy-1-hydroxypropyl-ThPP + CO2 (R00621, EC 1.2.4.2). Catalysed by 2-oxoglutarate dehydrogenase E1 component: HU722_0009955. Then: 3-Carboxy-1-hydroxypropyl-ThPP + Enzyme N6-(lipoyl)lysine <=> [Dihydrolipoyllysine-residue succinyltransferase] S-succinyldihydrolipoyllysine + Thiamin diphosphate (R03316, EC 1.2.4.2). Catalysed by 2-oxoglutarate dehydrogenase E1 component: HU722_0009955. Alternatively: 2-Oxoglutarate + Enzyme N6-(lipoyl)lysine <=> [Dihydrolipoyllysine-residue succinyltransferase] S-succinyldihydrolipoyllysine + CO2 (R01700, EC 1.2.4.2). Catalysed by 2-oxoglutarate dehydrogenase E1 component: HU722_0009955.
(5) [Dihydrolipoyllysine-residue succinyltransferase] S-succinyldihydrolipoyllysine <=> Succinyl-CoA + Enzyme N6-(dihydrolipoyl)lysine. Succinyl-CoA + Enzyme N6-(dihydrolipoyl)lysine <=> CoA + [Dihydrolipoyllysine-residue succinyltransferase] S-succinyldihydrolipoyllysine (R02570, EC 2.3.1.61). Catalysed by 2-oxoglutarate dehydrogenase E2 component (dihydrolipoamide succinyltransferase): odhB (HU722_0009960).
(6) Enzyme N6-(dihydrolipoyl)lysine <=> Enzyme N6-(lipoyl)lysine. Enzyme N6-(dihydrolipoyl)lysine + NAD+ <=> Enzyme N6-(lipoyl)lysine + NADH + H+ (R07618, EC 1.8.1.4). Catalysed by dihydrolipoyl dehydrogenase: lpdA (HU722_0011040), lpdA (HU722_0009965).
(7) Succinyl-CoA <=> Succinate. ATP + Succinate + CoA <=> ADP + Orthophosphate + Succinyl-CoA (R00405, EC 6.2.1.5). Catalysed by succinyl-CoA synthetase alpha subunit: sucD (HU722_0009975); succinyl-CoA synthetase beta subunit: sucC (HU722_0009970). Alternatively: Succinyl-CoA + Acetate <=> Acetyl-CoA + Succinate (R10343, EC 2.8.3.18). Catalysed by succinyl-CoA:acetate CoA-transferase: HU722_0001555.
(8) Succinate <=> Fumarate. Quinone + Succinate <=> Hydroquinone + Fumarate (R02164, EC 1.3.5.1). Catalysed by succinate dehydrogenase flavoprotein subunit: sdhA (HU722_0009945); succinate dehydrogenase iron-sulfur subunit: HU722_0009950; succinate dehydrogenase cytochrome b subunit: sdhC (HU722_0009935); succinate dehydrogenase membrane anchor subunit: sdhD (HU722_0009940).
(9) Fumarate <=> (S)-Malate. (S)-Malate <=> Fumarate + H2O (R01082, EC 4.2.1.2). Catalysed by fumarate hydratase, class I: HU722_0023630; fumarate hydratase, class II: HU722_0020115, HU722_0005595.
(10) (S)-Malate => Oxaloacetate. (S)-Malate + Quinone <=> Oxaloacetate + Hydroquinone (R00361, EC 1.1.5.4). Catalysed by malate dehydrogenase (quinone): mqo (HU722_0005745), mqo (HU722_0009030).

[Pyruvate oxidation, pyruvate => acetyl-CoA (module M00307, complete in this genome)]
(1) Pyruvate + Thiamin diphosphate => 2-(alpha-Hydroxyethyl)thiamine diphosphate. Pyruvate + Thiamin diphosphate <=> 2-(alpha-Hydroxyethyl)thiamine diphosphate + CO2 (R00014, EC 1.2.4.1). Catalysed by pyruvate dehydrogenase E1 component: aceE (HU722_0018450), aceE (HU722_0003210).
(2) 2-(alpha-Hydroxyethyl)thiamine diphosphate + Enzyme N6-(lipoyl)lysine <=> [Dihydrolipoyllysine-residue acetyltransferase] S-acetyldihydrolipoyllysine + Thiamin diphosphate (R03270, EC 1.2.4.1). Catalysed by pyruvate dehydrogenase E1 component: aceE.
(3) [Dihydrolipoyllysine-residue acetyltransferase] S-acetyldihydrolipoyllysine <=> Acetyl-CoA + Enzyme N6-(dihydrolipoyl)lysine. Acetyl-CoA + Enzyme N6-(dihydrolipoyl)lysine <=> CoA + [Dihydrolipoyllysine-residue acetyltransferase] S-acetyldihydrolipoyllysine (R02569, EC 2.3.1.12). Catalysed by pyruvate dehydrogenase E2 component (dihydrolipoyllysine-residue acetyltransferase): HU722_0012765, aceF (HU722_0003205).
* Alternative to steps 1-3: Pyruvate => Acetyl-CoA. Pyruvate + CoA + NAD+ <=> Acetyl-CoA + CO2 + NADH + H+ (R00209, EC 1.2.1.104). Catalysed by pyruvate dehydrogenase E1 component: aceE; dihydrolipoyl dehydrogenase: lpdA; pyruvate dehydrogenase E2 component (dihydrolipoyllysine-residue acetyltransferase): HU722_0012765, aceF.
(4) Enzyme N6-(dihydrolipoyl)lysine <=> Enzyme N6-(lipoyl)lysine. Reaction R07618 (lpdA), as in step 6 of module M00009.

[Further reactions]
* Oxaloacetate => Phosphoenolpyruvate. ATP + Oxaloacetate <=> ADP + Phosphoenolpyruvate + CO2 (R00341, EC 4.1.1.49). Catalysed by phosphoenolpyruvate carboxykinase (ATP): HU722_0002290.
* Pyruvate => Oxaloacetate. ATP + Pyruvate + HCO3- <=> ADP + Orthophosphate + Oxaloacetate (R00344, EC 6.4.1.1). Catalysed by pyruvate carboxylase subunit A: HU722_0000550; pyruvate carboxylase subunit B: oadA (HU722_0000545).

[Modules complete in this genome]
* Citrate cycle, first carbon oxidation, oxaloacetate => 2-oxoglutarate (M00010)
* Citrate cycle, second carbon oxidation, 2-oxoglutarate => oxaloacetate (M00011)
* Gluconeogenesis, oxaloacetate => fructose-6P (M00003)
* Citrate cycle (TCA cycle, Krebs cycle) (M00009)
* Pyruvate oxidation, pyruvate => acetyl-CoA (M00307)
* Methylcitrate cycle (M00982)
